Organism: Gardnerella vaginalis ATCC 14019, genome GCF_000159155.2 (Actinomycetota); 2 of 12 orthologous groups of one pathway present.

- MenA, 1,4-dihydroxy-2-naphthoate polyprenyltransferase (COG1575; EC 2.5.1.74): HMPREF0421_RS02735 (WP_013399516.1, 360 aa)
- MtnN, Futalosine hydrolase (COG0775; EC 3.2.2.26): HMPREF0421_RS01725 (WP_004111987.1, 233 aa), HMPREF0421_RS01860 (WP_009993921.1, 296 aa)
Not found in this genome: MenF (COG1169), MenD (COG1165), MenH (COG0596), MenC (COG1441), MenE/FadK (COG0318), MenB (COG0447), FadM (COG0824), MqnA (COG1427), Add (COG1816), MqnD (COG2107)

Pathway or system: Menaquinone biosynthesis.
